Path2Models BMID000000140272: Tropane, piperidine and pyridine alkaloid biosynthesis
Organism: Drosophila simulans
2 reactions and 3 genes.
The model assigns no subsystems; reactions are grouped by the KEGG pathway of their KEGG reaction, so a group may be only a fragment of its pathway. Arrows are two-way because the pipeline did not curate directions.

reaction | equation | compartment | EC | gene rule | PMID
MNXR32168_i: L-Phenylalanine:2-oxoglutarate aminotransferase | 2-oxoglutarate + L-phenylalanine <=> keto-phenylpyruvate + L-glutamate | intracellular | 2.6.1.1, 2.6.1.24, 2.6.1.42, 2.6.1.5, 2.6.1.57, 2.6.1.58, 2.6.1.60, 2.6.1.7, 2.6.1.9 | Dsim_GD17166 or Dsim_GD11164 or Dsim_GD22881 | -
MNXR8072_i: L-phenylalanine:pyruvate aminotransferase | pyruvate + L-phenylalanine <=> keto-phenylpyruvate + L-alanine zwitterion | intracellular | 2.6.1.58 | Dsim_GD11164 or Dsim_GD17166 or Dsim_GD22881 | -